Acsf2
Organism: Mus musculus (translated from human by orthology)
Identifier: Q8VCW8
Protein name: Medium-chain acyl-CoA ligase ACSF2, mitochondrial

Regulation collected from pathway and interaction resources:
Binding partners, no direction known: Arl6ip1 [HuRI, IntAct; PMID 21516116, 25416956, 31515488, 32296183]; Cmtm5 [HuRI, IntAct; PMID 21516116, 25416956, 31515488]; Coq9 [HINT, HuRI, IntAct; PMID 27499296, 32296183]